One subsystem of Mycolicibacterium sp. 46.1-1 (Dengtongchu/Genome-metabolic-model), a genome-scale metabolic model of Mycolicibacterium sp.: 18 reactions and 25 genes.
The model file names no subsystems; reactions are grouped by the subsystem or pathway that their identifiers have in BiGG, VMH, KEGG or MetaCyc, so a group may be only a fragment of its pathway.

reaction | equation | compartment | EC | gene rule | PMID
Aminopropanol dehydrogenase reversible | Aminoacetone + H+ + Nicotinamide adenine dinucleotide - reduced <-> 1-Aminopropan-2-ol + Nicotinamide adenine dinucleotide | cytosol | 1.1.1.75, 2.3.1.37 | - | -
Aspartate kinase | L-Aspartate + ATP <-> 4-Phospho-L-aspartate + ADP | cytosol | 2.7.2.4 | NODE_17_length_120780_cov_63_441577_95 | -
Aspartate-semialdehyde dehydrogenase | L-Aspartate 4-semialdehyde + Nicotinamide adenine dinucleotide phosphate + Phosphate <-> 4-Phospho-L-aspartate + H+ + Nicotinamide adenine dinucleotide phosphate - reduced | cytosol | 1.2.1.11 | NODE_17_length_120780_cov_63_441577_94 | -
L-allo-threonine dehydrogenase | L-Allo-threonine + Nicotinamide adenine dinucleotide phosphate <-> L-2-Amino-3-oxobutanoate + H+ + Nicotinamide adenine dinucleotide phosphate - reduced | cytosol | 1.1.1.381 | NODE_10_length_189816_cov_58_594095_171 or NODE_2_length_509190_cov_56_511901_166 | -
Homoserine dehydrogenase (NADPH) | L-Homoserine + Nicotinamide adenine dinucleotide phosphate <-> L-Aspartate 4-semialdehyde + H+ + Nicotinamide adenine dinucleotide phosphate - reduced | cytosol | 1.1.1.3 | NODE_18_length_117558_cov_53_067939_79 | -
Dihydrodipicolinate synthase | L-Aspartate 4-semialdehyde + Pyruvate -> 2,3-Dihydrodipicolinate + 2 H2O + H+ | cytosol | - | NODE_13_length_147636_cov_53_108725_11 or NODE_38_length_42990_cov_50_996806_38 or NODE_7_length_251839_cov_47_709001_124 | -
Dihydrodipicolinate reductase (NADPH) | 2,3-Dihydrodipicolinate + H+ + Nicotinamide adenine dinucleotide phosphate - reduced -> Nicotinamide adenine dinucleotide phosphate + 2,3,4,5-Tetrahydrodipicolinate | cytosol | 1.3.1.26 | NODE_10_length_189816_cov_58_594095_55 or NODE_7_length_251839_cov_47_709001_107 | -
Tetrahydrodipicolinate succinylase | H2O + Succinyl-CoA + 2,3,4,5-Tetrahydrodipicolinate -> Coenzyme A + N-Succinyl-2-L-amino-6-oxoheptanedioate | cytosol | 2.3.1.117 | NODE_13_length_147636_cov_53_108725_78 | -
Succinyldiaminopimelate transaminase | 2-Oxoglutarate + N-Succinyl-LL-2,6-diaminoheptanedioate <-> L-Glutamate + N-Succinyl-2-L-amino-6-oxoheptanedioate | cytosol | 2.6.1.17 | NODE_13_length_147636_cov_53_108725_63 or NODE_1_length_707657_cov_58_370032_319 or NODE_27_length_75967_cov_47_021010_56 | -
Homoserine kinase | ATP + L-Homoserine -> ADP + H+ + O-Phospho-L-homoserine | cytosol | 2.7.1.39 | NODE_18_length_117558_cov_53_067939_81 | -
Threonine synthase | H2O + O-Phospho-L-homoserine -> Phosphate + L-Threonine | cytosol | 4.2.3.1 | NODE_18_length_117558_cov_53_067939_80 | -
Threonine aldolase | L-Threonine -> Acetaldehyde + Glycine | cytosol | 4.1.2.48, 4.1.2.5 | NODE_11_length_171757_cov_43_788754_134 or NODE_23_length_83537_cov_54_584434_37 | -
Succinyl-diaminopimelate desuccinylase | H2O + N-Succinyl-LL-2,6-diaminoheptanedioate -> LL-2,6-Diaminoheptanedioate + Succinate | cytosol | 3.5.1.18 | NODE_13_length_147636_cov_53_108725_79 | -
Diaminopimelate epimerase | LL-2,6-Diaminoheptanedioate <-> Meso-2,6-Diaminoheptanedioate | cytosol | 5.1.1.7 | NODE_7_length_251839_cov_47_709001_165 | -
Diaminopimelate decarboxylase | Meso-2,6-Diaminoheptanedioate + H+ -> CO2 + L-Lysine | cytosol | 4.1.1.20 | NODE_18_length_117558_cov_53_067939_78 or NODE_3_length_455574_cov_64_963465_177 or NODE_6_length_326957_cov_53_616482_234 | -
Lysine 2,3-aminomutase | L-Lysine <-> (3S)-3,6-Diaminohexanoate | cytosol | 5.4.3.2 | NODE_1_length_707657_cov_58_370032_617 | -
Lysine decarboxylase | H+ + L-Lysine -> 1,5-Diaminopentane + CO2 | cytosol | 4.1.1.18 | NODE_12_length_165407_cov_61_332797_67 | -
L-allo-Threonine Aldolase | L-Allo-threonine -> Acetaldehyde + Glycine | cytosol | - | NODE_11_length_171757_cov_43_788754_134 or NODE_23_length_83537_cov_54_584434_37 | -

Subsystem: Threonine and Lysine Metabolism